Organism: Maritimibacter harenae. Proteins placed by automatic annotation (unreviewed entries).

Member: molybdopterin synthase (EC 2.8.1.12). Genes: GQE99_10760 (A0A845M0C3)
  2 [molybdopterin-synthase sulfur-carrier protein]-C-terminal-Gly-aminoethanethioate + cyclic pyranopterin phosphate + H2O = molybdopterin + 2 [molybdopterin-synthase sulfur-carrier protein]-C-terminal Gly-Gly + 2 H(+) [RHEA:26333]
Member: molybdopterin molybdotransferase (EC 2.10.1.1). Genes: GQE99_08520 (A0A845M6F6)
  adenylyl-molybdopterin + molybdate = Mo-molybdopterin + AMP + H(+) [RHEA:35047]
Member: GTP 3',8-cyclase (EC 4.1.99.22). Genes: moaA (GQE99_13905, A0A845M4G4)
  GTP + AH2 + S-adenosyl-L-methionine = (8S)-3',8-cyclo-7,8-dihydroguanosine 5'-triphosphate + 5'-deoxyadenosine + L-methionine + A + H(+) [RHEA:49576]
Member: cyclic pyranopterin monophosphate synthase (EC 4.6.1.17). Genes: moaC (GQE99_08525, A0A845M8M7)
  (8S)-3',8-cyclo-7,8-dihydroguanosine 5'-triphosphate = cyclic pyranopterin phosphate + diphosphate [RHEA:49580]
Other members. Genes: GQE99_08540 (A0A845M5T3), moaB (GQE99_10850, A0A845M7M1)

Pathway: molybdopterin biosynthesis (cofactor biosynthesis) in Maritimibacter harenae.
